pyridoxal 5'-phosphate salvage II (plants)

Organism: Thellungiella parvula
Source: TparvulaCyc enzyme list, placed on PMN pathways by enzyme name (computationally predicted pathway/genome database)

Identifier: PWY-7204
Synonyms: vitamin B6 salvage (plants)
Pathway class: Vitamin B6 Biosynthesis
Evidence in the reference record: computational

Summary (from the reference record of this pathway):
Vitamin B6 is a group term for pyridoxal (PL), pyridoxine (PN), pyridoxamine (PM) and their 5'-phosphorylated derivatives pyridoxal 5'-phosphate (PLP), pyridoxine 5'-phosphate (PNP) and pyridoxamine 5'-phosphate (PMP) which are also referred to as vitamers. Plants, fungi and bacteria possess the biosynthetic capability to produce vitamin B6 via a de novo PLP biosynthesis [PMID 17822383] however auxotrophic organisms such as mammalians require the external uptake of the non-phosphorylated vitamers which are then being converted to PLP in the intracellular vitamin B6 salvage pathway [PMID 15483325]. Pyridoxal 5'-phosphate is considered the active form of vitamin B6 and is involved as essential cofactor in amino acid biosynthetic pathways [PMID 7840669] [PMID 11402193] [PMID 11344332] and a diversity of other enzymatic reactions [PMID 17512961] [PMID 19145213]. In plants, PLP is known as cofactor of various key enzymes which play a role in ethylene biosynthesis [PMID 10557240], chlorophyll and tetrapyrrole synthesis [PMID 12767809], de novo sphingolipid biosynthesis [PMID 11171191] and carbohydrate metabolism [PMID 6778873]. Moreover, vitamers have been shown to have antioxidant properties impeding the formation of reactive oxygen species (ROS) and are considered to be involved in stress response pathways [PMID 10687384] [PMID 17227548] [PMID 19903353] [PMID 19145213]. The vitamin B6 salvage pathway for plants is very similar to the bacterial variant (see pyridoxal 5'-phosphate salvage I). Three enzymes from plants catalyzing main reactions in the salvage pathway have been characterized so far. The non-phophorylated vitamers PL, PN, and PM are phosphorylated to PLP, PNP, and PMP through pyridoxal kinase(s). So far the phosphorylation of pyridoxal to pyridoxal 5'-phosphate has been demonstrated in wheat and Arabidopsis. Although not tested as substrates in these experiments it is expected that the pyridoxal kinase works likewise with pyridoxine and pyridoxamine [PMID 12244454] [PMID 15499907]. The reverse reactions catalyzed by phosphatases have been suggested based on homologues of microbial and animal genes that exist in plant genomes but no enzymes have been reported yet. The formed phosphorylated vitamers, i.e. pyridoxine 5'-phosphate and pyridoxamine 5'-phosphate are converted to pyridoxal 5'-phosphate by the catalytic action of pyridoxine/pyrimidine 5'-phosphate oxidases [PMID 17224143] [PMID 7138019]. In addition, a pyridoxal reductase from Arabidopsis has been purified that catalyzes the NADPH-dependent reduction of pyridoxal to pyridoxine [PMID 21533842]. Hence, it appears that plants, with the vitamin B6 salvage pathway, maintain pools of the various vitamers and possess the ability to generate and recycle non-phosphorylated and phosphorylated forms which upon demand generate the active vitamin B6 pyridoxal 5'-phosphate.

Steps:
1. pyridoxine 5'-phosphate + H2O => pyridoxine + phosphate (EC 3.1.3.74; RXN-14181; location: periplasm (sensu Gram-negative Bacteria))
   no enzyme is linked to this step in the database
   follows step 2
2. ATP + pyridoxine => H+ + ADP + pyridoxine 5'-phosphate (EC 2.7.1.35; PNKIN-RXN)
   no enzyme is linked to this step in the database
   follows step 3, 4
3. dioxygen + pyridoxine 5'-phosphate => hydrogen peroxide + pyridoxal 5'-phosphate (EC 1.4.3.5; PNPOXI-RXN)
   enzyme: pyridoxine 5'-phosphate oxidase, encoded by TP4G28630, TP6G11760
   follows step 4, 5
4. H+ + NADPH + pyridoxal <=> NADP+ + pyridoxine (EC 1.1.1.65; PYRIDOXINE-4-DEHYDROGENASE-RXN)
   enzyme: pyridoxine 4-dehydrogenase, encoded by TP1G05420, TP6G15720
   follows step 5
5. pyridoxal + ATP => pyridoxal 5'-phosphate + H+ + ADP (EC 2.7.1.35; PYRIDOXKIN-RXN)
   enzyme: pyridoxal kinase, encoded by TP7G04170
   follows step 9, 3
6. pyridoxamine 5'-phosphate + H2O => pyridoxamine + phosphate (EC 3.1.3.74; RXN-14046)
   no enzyme is linked to this step in the database
   follows step 8, 7
7. ATP + pyridoxamine => H+ + ADP + pyridoxamine 5'-phosphate (EC 2.7.1.35; PYRAMKIN-RXN)
   no enzyme is linked to this step in the database
   follows step 8
8. dioxygen + H2O + pyridoxamine 5'-phosphate => ammonium + hydrogen peroxide + pyridoxal 5'-phosphate (EC 1.4.3.5; PMPOXI-RXN)
   enzyme: pyridoxamine 5'-phosphate oxidase, encoded by TP4G28630, TP6G11760
   follows step 6
9. pyridoxal 5'-phosphate + H2O => pyridoxal + phosphate (EC 3.1.3.74; 3.1.3.74-RXN; location: periplasm (sensu Gram-negative Bacteria), cytosol)
   enzyme: pyridoxal phosphatase, encoded by TP6G21170, TP6G21180, TP6G21190, TP4G14540, TP6G32980, TP4G20030, TP5G01320, TP6G40220
   follows step 5, 3

Genes (13): TP4G28630, TP6G11760, TP1G05420, TP6G15720, TP7G04170, TP6G21170, TP6G21180, TP6G21190, TP4G14540, TP6G32980, TP4G20030, TP5G01320, TP6G40220
